A KEGG organism pathway
Organism: Anopheles gambiae (malaria mosquito) (Eukaryotes > Animals > Insects > Diptera)
Genes are placed on KEGG's reference pathway by orthology. The organism may not use every step.

Reaction sequence 1
Step 1: Dolichyl phosphate => N-Acetyl-D-glucosaminyldiphosphodolichol. UDP-N-acetyl-alpha-D-glucosamine + Dolichyl phosphate <=> UMP + N-Acetyl-D-glucosaminyldiphosphodolichol (R05969, EC 2.7.8.15). Catalysed by UDP-N-acetylglucosamine--dolichyl-phosphate N-acetylglucosaminephosphotransferase: Alg7 (1277824).
Step 2: N-Acetyl-D-glucosaminyldiphosphodolichol => N,N'-Chitobiosyldiphosphodolichol. UDP-N-acetyl-D-glucosamine + N-Acetyl-D-glucosaminyldiphosphodolichol <=> UDP + N,N'-Chitobiosyldiphosphodolichol (R05970, EC 2.4.1.141). Catalysed by beta-1,4-N-acetylglucosaminyltransferase: Alg13 (1274375); beta-1,4-N-acetylglucosaminyltransferase: Alg14 (1272830).
Step 3: N,N'-Chitobiosyldiphosphodolichol => (GlcNAc)2 (Man)1 (PP-Dol)1. GDP-D-mannose + N,N'-Chitobiosyldiphosphodolichol <=> GDP + G00003 (R05972, EC 2.4.1.142). Catalysed by beta-1,4-mannosyltransferase: Alg1 (1274210).
Step 4: (GlcNAc)2 (Man)1 (PP-Dol)1 => (GlcNAc)2 (Man)2 (PP-Dol)1. GDP-D-mannose + G00003 <=> GDP + G00004 (R05973, EC 2.4.1.132). Catalysed by alpha-1,3/alpha-1,6-mannosyltransferase: Alg2 (1281939).
Step 5: (GlcNAc)2 (Man)2 (PP-Dol)1 => (GlcNAc)2 (Man)3 (PP-Dol)1. GDP-D-mannose + G00004 <=> GDP + G00005 (R06238, EC 2.4.1.257). Catalysed by alpha-1,3/alpha-1,6-mannosyltransferase: Alg2.
Step 6: (GlcNAc)2 (Man)3 (PP-Dol)1 => (GlcNAc)2 (Man)4 (PP-Dol)1. G00005 + GDP-D-mannose <=> G10526 + GDP (R06127, EC 2.4.1.131). Catalysed by alpha-1,2-mannosyltransferase: Alg11 (1270613).
Step 7: (GlcNAc)2 (Man)4 (PP-Dol)1 => (GlcNAc)2 (Man)5 (PP-Dol)1. G10526 + GDP-D-mannose <=> G00006 + GDP (R06128, EC 2.4.1.131). Catalysed by alpha-1,2-mannosyltransferase: Alg11.
Step 8: (GlcNAc)2 (Man)5 (PP-Dol)1 => (GlcNAc)2 (Man)6 (PP-Dol)1. Dolichyl phosphate D-mannose + G00006 <=> Dolichyl phosphate + G10595 (R06258, EC 2.4.1.258). Catalysed by alpha-1,3-mannosyltransferase: Alg3 (1269946).
Step 9: (GlcNAc)2 (Man)6 (PP-Dol)1 => (GlcNAc)2 (Man)7 (PP-Dol)1. Dolichyl phosphate D-mannose + G10595 <=> Dolichyl phosphate + G10596 (R06259, EC 2.4.1.259). Catalysed by alpha-1,2-mannosyltransferase: Alg9 (1274265).
Step 10: (GlcNAc)2 (Man)7 (PP-Dol)1 => (GlcNAc)2 (Man)8 (PP-Dol)1. Dolichyl phosphate D-mannose + G10596 <=> Dolichyl phosphate + G10597 (R06260, EC 2.4.1.260). Catalysed by alpha-1,6-mannosyltransferase: Alg12 (1272167).
Step 11: (GlcNAc)2 (Man)8 (PP-Dol)1 => (GlcNAc)2 (Man)9 (PP-Dol)1. Dolichyl phosphate D-mannose + G10597 <=> Dolichyl phosphate + G00007 (R06261, EC 2.4.1.261). Catalysed by alpha-1,2-mannosyltransferase: Alg9.
Step 12: From the substrate of step 1: Dolichyl phosphate => Dolichyl beta-D-glucosyl phosphate. UDP-glucose + Dolichyl phosphate <=> UDP + Dolichyl beta-D-glucosyl phosphate (R01005, EC 2.4.1.117). Catalysed by dolichyl-phosphate beta-glucosyltransferase: wol (1277672).
Step 13: Dolichyl beta-D-glucosyl phosphate + (GlcNAc)2 (Man)9 (PP-Dol)1 => (Glc)1 (GlcNAc)2 (Man)9 (PP-Dol)1. Dolichyl D-glucosyl phosphate + G00007 <=> Dolichyl phosphate + G10598 (R06262, EC 2.4.1.267). Catalysed by alpha-1,3-glucosyltransferase: gny (1279917).
Step 14: (Glc)1 (GlcNAc)2 (Man)9 (PP-Dol)1 => (Glc)2 (GlcNAc)2 (Man)9 (PP-Dol)1. Dolichyl D-glucosyl phosphate + G10598 <=> Dolichyl phosphate + G10599 (R06263, EC 2.4.1.265). Catalysed by alpha-1,3-glucosyltransferase: xit (1278755).
Step 15: (Glc)2 (GlcNAc)2 (Man)9 (PP-Dol)1 => (Glc)3 (GlcNAc)2 (Man)9 (PP-Dol)1. Dolichyl D-glucosyl phosphate + G10599 <=> Dolichyl phosphate + G00008 (R06264, EC 2.4.1.256). Catalysed by alpha-1,2-glucosyltransferase: Alg10 (1273540).

Reaction sequence 2 (genes listed for only part of it)
Step 1: (Glc)3 (GlcNAc)2 (Man)9 (Asn)1 => (Glc)2 (GlcNAc)2 (Man)9 (Asn)1. Reaction R05979. No gene is listed for this step.
Step 2: (Glc)2 (GlcNAc)2 (Man)9 (Asn)1 => (Glc)1 (GlcNAc)2 (Man)9 (Asn)1. H2O + G00171 <=> D-Glucose + G00010 (R05980, EC 3.2.1.207). Catalysed by mannosyl-oligosaccharide alpha-1,3-glucosidase: GCS2alpha (1277375).
Step 3: (Glc)1 (GlcNAc)2 (Man)9 (Asn)1 => (GlcNAc)2 (Man)9 (Asn)1. H2O + G00010 <=> D-Glucose + G00011 (R05981, EC 3.2.1.207). Catalysed by mannosyl-oligosaccharide alpha-1,3-glucosidase: GCS2alpha.
Step 4: (GlcNAc)2 (Man)9 (Asn)1 => (GlcNAc)2 (Man)8 (Asn)1. H2O + G00011 <=> D-Mannose + G10694 (R06722, EC 3.2.1.209). Catalysed by endoplasmic reticulum Man9GlcNAc2 1,2-alpha-mannosidase: alpha-Man-Ib (1269471).
Step 5: (GlcNAc)2 (Man)8 (Asn)1 => (GlcNAc)2 (Man)5 (Asn)1. G10694 + 3 H2O <=> G00012 + 3 D-Mannose (R12479, EC 3.2.1.113). Catalysed by mannosyl-oligosaccharide alpha-1,2-mannosidase: alpha-Man-Ia (1271667).

Further reactions
(GlcNAc)3 (Man)5 (Asn)1 => (GlcNAc)3 (Man)3 (Asn)1. G00013 + 2 H2O <=> G00014 + 2 alpha-D-Mannose (R05984, EC 3.2.1.114). Catalysed by alpha-mannosidase II: alpha-Man-IIa (1278838).
(GlcNAc)4 (Man)3 (Asn)1 => (GlcNAc)5 (Man)3 (Asn)1. UDP-N-acetyl-D-glucosamine + G00015 <=> UDP + G00019 (R05986, EC 2.4.1.144). Catalysed by beta-1,4-mannosyl-glycoprotein beta-1,4-N-acetylglucosaminyltransferase: 4578232.
(GlcNAc)4 (Man)3 (Asn)1 => (GlcNAc)5 (Man)3 (Asn)1. UDP-N-acetyl-D-glucosamine + G00015 <=> UDP + G00020 (R05987, EC 2.4.1.145). Catalysed by alpha-1,3-mannosylglycoprotein beta-1,4-N-acetylglucosaminyltransferase A/B: Mgat4a (1274144).
(GlcNAc)4 (Man)3 (Asn)1 => Core fucose. GDP-L-fucose + G00015 <=> GDP + Core fucose (R05988, EC 2.4.1.68). Catalysed by glycoprotein 6-alpha-L-fucosyltransferase: FucT6 (1281234).
(Glc)3 (GlcNAc)2 (Man)9 (PP-Dol)1 + Protein asparagine => Dolichyl diphosphate + (Glc)3 (GlcNAc)2 (Man)9 (Asn)1. Protein asparagine + G00008 <=> Dolichyl diphosphate + G00009 (R05976, EC 2.4.99.18). Catalysed by dolichyl-diphosphooligosaccharide---protein glycosyltransferase: Stt3B (1273566), Stt3A (1271811); dolichyl-diphosphooligosaccharide---protein glycosyltransferase subunit 1 (ribophorin I): 1279594; dolichyl-diphosphooligosaccharide---protein glycosyltransferase subunit 2 (ribophorin II): OstDelta (1269588); dolichyl-diphosphooligosaccharide---protein glycosyltransferase subunit DAD1/OST2: Dad1 (1277437); dolichyl-diphosphooligosaccharide---protein glycosyltransferase subunit DDOST/WBP1: Ost48 (1276995); dolichyl-diphosphooligosaccharide---protein glycosyltransferase subunit MAGT1/TUSC3: Ostgamma (1279437); oligosaccharyltransferase complex subunit OSTC: 1277503; transmembrane protein 258: kud (1276602).
Dolichol => Dolichyl phosphate. CTP + Dolichol <=> CDP + Dolichyl phosphate (R01018, EC 2.7.1.108). Catalysed by dolichol kinase: Dolk (1273279).
GDP-mannose + Dolichyl phosphate => Dolichyl phosphate D-mannose. GDP-mannose + Dolichyl phosphate <=> GDP + Dolichyl phosphate D-mannose (R01009, EC 2.4.1.83). Catalysed by dolichol-phosphate mannosyltransferase: Dpm1 (1279285); dolichol-phosphate mannosyltransferase subunit 3: Dpm3 (4576788).
(GlcNAc)2 (Man)5 (Asn)1 => (GlcNAc)3 (Man)5 (Asn)1. UDP-N-acetyl-D-glucosamine + G00012 <=> UDP + G00013 (R05983, EC 2.4.1.101). Catalysed by alpha-1,3-mannosyl-glycoprotein beta-1,2-N-acetylglucosaminyltransferase: 1276054.
Dolichyl diphosphate => Dolichyl phosphate. Dolichyl diphosphate + H2O <=> Dolichyl phosphate + Orthophosphate (R01004, EC 3.6.1.43). Catalysed by dolichyldiphosphatase: 1273294.
Polyprenol => Dolichol. Dolichol + NADP+ <=> Polyprenol + NADPH + H+ (R12299, EC 1.3.1.94). Catalysed by 3-oxo-5-alpha-steroid 4-dehydrogenase 3 / polyprenol reductase: 1269733.
ditrans,polycis-Polyprenal => Dolichal. Dolichal + NADP+ <=> ditrans,polycis-Polyprenal + NADPH + H+ (R13444, EC 1.3.1.94). Catalysed by 3-oxo-5-alpha-steroid 4-dehydrogenase 3 / polyprenol reductase: 1269733.

Interactions and regulation (reference wiring, genes placed by orthology)
Key: -> activation, -| inhibition, => induced expression, =| repressed expression, --- binding, -+- dissociation, ..> indirect effect, -/- lost interaction, ... state change.
alpha-Man-Ib is linked to alpha-Man-Ia (relation type not given)
alpha-Man-Ia is linked to 1276054 [MGAT1] (relation type not given)

Compounds on the reference map, across all species
GDP-mannose; Dolichyl phosphate; Dolichol; Dolichyl diphosphate; Dolichyl beta-D-glucosyl phosphate; Protein asparagine; Dolichyl phosphate D-mannose; Polyprenol; N-Acetyl-D-glucosaminyldiphosphodolichol; N,N'-Chitobiosyldiphosphodolichol; (GlcNAc)2 (Man)1 (PP-Dol)1; (GlcNAc)2 (Man)2 (PP-Dol)1; (GlcNAc)2 (Man)3 (PP-Dol)1; (GlcNAc)2 (Man)5 (PP-Dol)1; (GlcNAc)2 (Man)9 (PP-Dol)1; (Glc)3 (GlcNAc)2 (Man)9 (PP-Dol)1; (Glc)3 (GlcNAc)2 (Man)9 (Asn)1; (Glc)1 (GlcNAc)2 (Man)9 (Asn)1; (GlcNAc)2 (Man)9 (Asn)1; (GlcNAc)2 (Man)5 (Asn)1; (GlcNAc)3 (Man)5 (Asn)1; (GlcNAc)3 (Man)3 (Asn)1; (GlcNAc)4 (Man)3 (Asn)1; Core fucose; (Gal)2 (GlcNAc)4 (LFuc)1 (Man)3 (Asn)1; DS 3; (GlcNAc)5 (Man)3 (Asn)1; (GlcNAc)5 (Man)3 (Asn)1; (GlcNAc)6 (Man)3 (Asn)1; (GlcNAc)7 (Man)3 (Asn)1; (Glc)2 (GlcNAc)2 (Man)9 (Asn)1; (GlcNAc)2 (Man)4 (PP-Dol)1; (GlcNAc)2 (Man)6 (PP-Dol)1; (GlcNAc)2 (Man)7 (PP-Dol)1; (GlcNAc)2 (Man)8 (PP-Dol)1; (Glc)1 (GlcNAc)2 (Man)9 (PP-Dol)1; (Glc)2 (GlcNAc)2 (Man)9 (PP-Dol)1; (GlcNAc)2 (Man)8 (Asn)1

The pathway described above: N-Glycan biosynthesis - Anopheles gambiae (malaria mosquito)
KEGG pathway aga00510
Class: Metabolism > Glycan biosynthesis and metabolism

N-glycans or asparagine-linked glycans are major constituents of glycoproteins in eukaryotes. N-glycans are covalently attached to asparagine with the consensus sequence of Asn-X-Ser/Thr by an N-glycosidic bond, GlcNAc b1- Asn. Biosynthesis of N-glycans begins on the cytoplasmic face of the ER membrane with the transferase reaction of UDP-GlcNAc and the lipid-like precursor P-Dol (dolichol phosphate) to generate GlcNAc a1- PP-Dol. After sequential addition of monosaccharides by ALG glycosyltransferases, the N-glycan precursor is attached by the OST (oligosaccharyltransferase) complex to the polypeptide chain that is being synthesized and translocated through the ER membrane. The protein-bound N-glycan precursor is subsequently trimmed, extended, and modified in the ER and Golgi by a complex series of reactions catalyzed by membrane-bound glycosidases and glycosyltransferases. N-glycans thus synthesized are classified into three types: high-mannose type, complex type, and hybrid type. Defects in N-glycan biosynthesis lead to a variety of human diseases known as congenital disorders of glycosylation.

Modules complete in this genome
N-glycan precursor biosynthesis (M00055)
N-glycosylation by oligosaccharyltransferase (M00072)

Related pathways
Fructose and mannose metabolism; Other glycan degradation; Various types of N-glycan biosynthesis; Mannose type O-glycan biosynthesis; Amino sugar and nucleotide sugar metabolism; Glycosylphosphatidylinositol (GPI)-anchor biosynthesis; Terpenoid backbone biosynthesis
